1-deoxy-D-xylulose 5-phosphate biosynthesis in Kribbella flavida DSM 17836

Class: Metabolic intermediate biosynthesis. Proteins placed by automatic annotation (unreviewed entries).

Sub-pathway: 1-deoxy-D-xylulose 5-phosphate from D-glyceraldehyde 3-phosphate and pyruvate
Step 1 of 1: 1-deoxy-D-xylulose-5-phosphate synthase (EC 2.2.1.7). Genes: dxs (Kfla_3742, D2PNX9)
  D-glyceraldehyde 3-phosphate + pyruvate + H(+) = 1-deoxy-D-xylulose 5-phosphate + CO2 [RHEA:12605]
